Pathway: Glycosphingolipid biosynthesis - globo and isoglobo series - Corticium candelabrum
KEGG pathway cclm00603
Organism: Corticium candelabrum (Eukaryotes > Animals > other Metazoa > Poriferans)
Derived from the reference map by orthology, which does not show that the pathway is active here.
Only part of this genome's gene assignments is listed here.
Class: Metabolism > Glycan biosynthesis and metabolism

[Reactions]
Globotriaosylceramide => Lactosylceramide. H2O + Globotriaosylceramide <=> D-Galactose + Lactosylceramide (R05961, EC 3.2.1.22). Catalysed by alpha-galactosidase: 134183341, 134184274, 134184612, 134186809, 134191551, 134192321, 134193045, 134194020, 134194089.
Galactosylgloboside => Monosialylgalactosylgloboside. CMP-N-acetylneuraminate + Galactosylgloboside <=> CMP + Monosialylgalactosylgloboside (R05967, EC 2.4.3.2). Catalysed by beta-galactoside alpha-2,3-sialyltransferase (sialyltransferase 4A): 134178689, 134197014.
